Organism: Auxenochlorella protothecoides. Proteins placed by automatic annotation (unreviewed entries).

Sub-pathway: agmatine from L-arginine
Step 1 of 1: arginine decarboxylase (EC 4.1.1.19). Genes: F751_2512 (A0A087SIW6)
  L-arginine + H(+) = agmatine + CO2 [RHEA:17641]

Pathway: agmatine biosynthesis (amine and polyamine biosynthesis) in Auxenochlorella protothecoides.
